# Proteasome - Cucurbita maxima (winter squash)
KEGG pathway cmax03050
Organism: Cucurbita maxima (winter squash) (Eukaryotes > Plants > Eudicots > Cucumber family)
The steps and any description are KEGG's general ones. This genome's genes are matched to them by orthology.
Class: Genetic Information Processing > Folding, sorting and degradation

The proteasome is a protein-destroying apparatus involved in many essential cellular functions, such as regulation of cell cycle, cell differentiation, signal transduction pathways, antigen processing for appropriate immune responses, stress signaling, inflammatory responses, and apoptosis. It is capable of degrading a variety of cellular proteins in a rapid and timely fashion and most substrate proteins are modified by ubiquitin before their degradation by the proteasome. The proteasome is a large protein complex consisting of a proteolytic core called the 20S particle and ancillary factors that regulate its activity in various ways. The most common form is the 26S proteasome containing one 20S core particle and two 19S regulatory particles that enable the proteasome to degrade ubiquitinated proteins by an ATP-dependent mechanism. Another form is the immunoproteasome containing two 11S regulatory particles, PA28 alpha and PA28 beta, which are induced by interferon gamma under the conditions of intensified immune response. Other regulatory particles include PA28 gamma and PA200. Although PA28 gamma also belongs to a family of activators of the 20S proteasome, it is localized within the nucleus and forms a homoheptamer. PA28 gamma has been implicated in the regulation of cell cycle progression and apoptosis. PA200 has been identified as a large nuclear protein that stimulates proteasomal hydrolysis of peptides.

Genes:
* 111465178: 26S proteasome non-ATPase regulatory subunit 4 homolog [K03029]
* 111465180: proteasome subunit alpha type-7-like [K02731; EC 3.4.25.1]
* 111465211: 26S proteasome non-ATPase regulatory subunit 13 homolog A-like [K03039]
* 111465545: 26S proteasome regulatory subunit 6A homolog [K03065]
* 111465550: 26S proteasome regulatory subunit S10B homolog B-like isoform X1 [K03064]
* 111465571: 26S proteasome regulatory subunit S10B homolog B-like [K03064]
* 111465791: 26S proteasome regulatory subunit RPN13 isoform X1 [K06691]
* 111466093: proteasome subunit alpha type-3-like [K02727; EC 3.4.25.1]
* 111466197: 26S proteasome non-ATPase regulatory subunit 7 homolog A-like [K03038]
* 111466228: probable proteasome inhibitor [K06700]
* 111466533: proteasome subunit beta type-5-like isoform X1 [K02737; EC 3.4.25.1]
* 111466840: 26S proteasome regulatory subunit 4 homolog B-like [K03062]
* 111468113: 26S proteasome non-ATPase regulatory subunit 2 homolog A [K03028]
* 111468464: probable 26S proteasome non-ATPase regulatory subunit 3 [K03033]
* 111468596: 26S proteasome non-ATPase regulatory subunit 9-like [K06693]
* 111470034: 26S proteasome non-ATPase regulatory subunit 4 homolog [K03029]
* 111470142: 26S proteasome non-ATPase regulatory subunit 7 homolog A [K03038]
* 111470384: 26S proteasome non-ATPase regulatory subunit 12 homolog A-like [K03035]
* 111471550: 26S proteasome non-ATPase regulatory subunit 11 homolog [K03036]
* 111471857: 26S proteasome non-ATPase regulatory subunit 11 homolog [K03036]
* 111472752: proteasome subunit beta type-1-like [K02732; EC 3.4.25.1]
* 111473069: proteasome subunit beta type-2-A-like [K02734; EC 3.4.25.1]
* 111474097: proteasome subunit beta type-2-A-like [K02734; EC 3.4.25.1]
* 111474859: proteasome subunit beta type-2-A-like [K02734; EC 3.4.25.1]
* 111477094: proteasome subunit alpha type-4-like [K02728; EC 3.4.25.1]
* 111477323: 26S proteasome non-ATPase regulatory subunit 14 homolog [K03030]
* 111477775: proteasome subunit alpha type-7-like [K02731; EC 3.4.25.1]
* 111477782: 26S proteasome non-ATPase regulatory subunit 12 homolog B-like [K03035]
* 111478136: 26S proteasome non-ATPase regulatory subunit 4 homolog isoform X1 [K03029]
* 111478282: probable proteasome inhibitor isoform X1 [K06700]
* 111478306: proteasome subunit alpha type-4-like [K02728; EC 3.4.25.1]
* 111478683: proteasome subunit alpha type-3 [K02727; EC 3.4.25.1]
* 111479173: proteasome subunit beta type-2-A-like [K02734; EC 3.4.25.1]
* 111479776: proteasome subunit beta type-1 [K02732; EC 3.4.25.1]
* 111479998: proteasome subunit alpha type-6-like [K02730; EC 3.4.25.1]
* 111480407: proteasome subunit alpha type-4 [K02728; EC 3.4.25.1]
* 111481150: 26S proteasome non-ATPase regulatory subunit 14 homolog [K03030]
* 111481169: 26S proteasome non-ATPase regulatory subunit 8 homolog A-like [K03031]
* 111481864: proteasome subunit beta type-7-A-like [K02739; EC 3.4.25.1]
* 111482104: 26S proteasome non-ATPase regulatory subunit 7 homolog A-like [K03038]
* 111483349: 26S proteasome non-ATPase regulatory subunit 8 homolog A-like [K03031]
* 111483953: proteasome subunit beta type-4-like isoform X1 [K02736; EC 3.4.25.1]
* 111484482: 26S proteasome regulatory subunit 6B homolog [K03063]
* 111485198: 26S proteasome regulatory subunit 8 homolog A-like [K03066]
* 111485939: 26S proteasome non-ATPase regulatory subunit 2 homolog A-like [K03028]
* 111486382: probable 26S proteasome non-ATPase regulatory subunit 3 [K03033]
* 111486383: proteasome subunit beta type-7-A [K02739; EC 3.4.25.1]
* 111486973: cyclin-B1-2-like [K11599]
* 111487832: proteasome subunit beta type-3-A-like isoform X1 [K02735; EC 3.4.25.1]
* 111488169: 26S proteasome regulatory subunit 7-like isoform X1 [K03061]
* 111488701: proteasome subunit alpha type-6 [K02730; EC 3.4.25.1]
* 111489315: cyclin-B1-2-like [K11599]
* 111489782: proteasome subunit beta type-3-A [K02735; EC 3.4.25.1]
* 111489981: 26S proteasome non-ATPase regulatory subunit 6 [K03037]
* 111490465: proteasome subunit alpha type-5-like [K02729; EC 3.4.25.1]
* 111490468: proteasome subunit alpha type-2-A [K02726; EC 3.4.25.1]
* 111491209: 26S proteasome regulatory subunit 4 homolog B [K03062]
* 111491708: 26S proteasome non-ATPase regulatory subunit 14 homolog [K03030]
* 111491825: 26S proteasome regulatory subunit S10B homolog B [K03064]
* 111491827: 26S proteasome regulatory subunit S10B homolog B-like [K03064]
* 111491854: proteasome subunit alpha type-1-B-like [K02725; EC 3.4.25.1]
* 111491932: proteasome subunit beta type-6-like [K02738; EC 3.4.25.1]
* 111492198: proteasome subunit beta type-5-like [K02737; EC 3.4.25.1]
* 111492336: 26S proteasome regulatory subunit 4 homolog B-like [K03062]
* 111493204: proteasome subunit alpha type-6-like [K02730; EC 3.4.25.1]
* 111493757: 26S proteasome regulatory subunit 8 homolog A-like [K03066]
* 111493767: 26S proteasome regulatory subunit 6A homolog [K03065]
* 111494014: 26S proteasome non-ATPase regulatory subunit 9-like isoform X1 [K06693]
* 111494033: protein DELETION OF SUV3 SUPPRESSOR 1(I)-like [K10881]
* 111494161: proteasome subunit beta type-2-A [K02734; EC 3.4.25.1]
* 111494220: 26S proteasome non-ATPase regulatory subunit 1 homolog A-like [K03032]
* 111494503: probable 26S proteasome non-ATPase regulatory subunit 3 [K03033]
* 111494566: proteasome subunit alpha type-6-like [K02730; EC 3.4.25.1]
* 111495037: protein DELETION OF SUV3 SUPPRESSOR 1(I)-like [K10881]
* 111495143: 26S proteasome non-ATPase regulatory subunit 6 homolog [K03037]
* 111495679: proteasome subunit alpha type-5 [K02729; EC 3.4.25.1]
* 111495680: proteasome subunit alpha type-2-A-like [K02726; EC 3.4.25.1]
* 111496037: protein DSS1 HOMOLOG ON CHROMOSOME V-like [K10881]
* 111496110: proteasome subunit beta type-5-B isoform X1 [K02737; EC 3.4.25.1]
* 111496294: proteasome subunit alpha type-1-B-like [K02725; EC 3.4.25.1]
* 111496312: proteasome subunit beta type-6 [K02738; EC 3.4.25.1]
* 111497350: 26S proteasome non-ATPase regulatory subunit 4 homolog [K03029]
* 111497373: proteasome subunit alpha type-7 [K02731; EC 3.4.25.1]
* 111497598: 26S proteasome regulatory subunit 7 [K03061]
* 111498685: 26S proteasome non-ATPase regulatory subunit 13 homolog A [K03039]
* 111498988: probable 26S proteasome non-ATPase regulatory subunit 3 [K03033]
* 111499195: 26S proteasome non-ATPase regulatory subunit 1 homolog A [K03032]
* 111499391: proteasome subunit beta type-2-A-like [K02734; EC 3.4.25.1]
* 111499750: 26S proteasome regulatory subunit 6B homolog [K03063]
* 111499823: proteasome subunit beta type-4-like isoform X1 [K02736; EC 3.4.25.1]
* 111499938: 26S proteasome non-ATPase regulatory subunit 12 homolog A-like [K03035]
* 111500220: proteasome activator subunit 4 [K06699]
* 111500291: 26S proteasome regulatory subunit 8 homolog A [K03066]

Related pathways:
* Ubiquitin mediated proteolysis
